Lipid metabolism > phytosterol biosynthesis > phytosterol C4-demethylation complex
Panicum hallii, MapMan bin assignment (PLAZA 5.0)

Identifier: 5.5.2
Parent bin: Lipid metabolism > phytosterol biosynthesis
Child terms with annotated genes: Lipid metabolism > phytosterol biosynthesis > phytosterol C4-demethylation complex > methylsterol monooxygenase component SMO1 (5); Lipid metabolism > phytosterol biosynthesis > phytosterol C4-demethylation complex > methylsterol monooxygenase component SMO2 (2); Lipid metabolism > phytosterol biosynthesis > phytosterol C4-demethylation complex > 3-beta hydroxysteroid dehydrogenase component CSD (2); Lipid metabolism > phytosterol biosynthesis > phytosterol C4-demethylation complex > sterone ketoreductase component SKR (4); Lipid metabolism > phytosterol biosynthesis > phytosterol C4-demethylation complex > scaffold protein component ERG28 (4)

Lipid metabolism > phytosterol biosynthesis > phytosterol C4-demethylation complex > methylsterol monooxygenase component SMO1 (5):
Pahal.9G637100, Pahal.9G397500, Pahal.5G308000, Pahal.2G212000, Pahal.8G155400

Lipid metabolism > phytosterol biosynthesis > phytosterol C4-demethylation complex > methylsterol monooxygenase component SMO2 (2):
Pahal.5G246400, Pahal.8G268300

Lipid metabolism > phytosterol biosynthesis > phytosterol C4-demethylation complex > 3-beta hydroxysteroid dehydrogenase component CSD (2):
Pahal.2G331600, Pahal.9G435800

Lipid metabolism > phytosterol biosynthesis > phytosterol C4-demethylation complex > sterone ketoreductase component SKR (4):
Pahal.1G429400 Pahal.2G038300 Pahal.9G231400 Pahal.9G231600

Lipid metabolism > phytosterol biosynthesis > phytosterol C4-demethylation complex > scaffold protein component ERG28 (4):
- Pahal.9G138400
- Pahal.9G138800
- Pahal.8G222400
- Pahal.3G509400
